Galactose metabolism in Variovorax paradoxus

Class: Carbohydrate metabolism. Proteins placed by automatic annotation (unreviewed entries).

Member: UDP-glucose 4-epimerase (EC 5.1.3.2). Genes: galE2 (VPARA_46740, A0A0H2LWK7), galE1 (VPARA_23790, A0A0H2M6R2)
  UDP-alpha-D-glucose = UDP-alpha-D-galactose [RHEA:22168]
